Molybdopterin biosynthesis in Desulfomicrobium norvegicum

Class: Cofactor biosynthesis. Proteins placed by automatic annotation (unreviewed entries).

Member: molybdopterin synthase (EC 2.8.1.12). Genes: SAMN05421830_11131 (A0A8G2FFA6)
  2 [molybdopterin-synthase sulfur-carrier protein]-C-terminal-Gly-aminoethanethioate + cyclic pyranopterin phosphate + H2O = molybdopterin + 2 [molybdopterin-synthase sulfur-carrier protein]-C-terminal Gly-Gly + 2 H(+) [RHEA:26333]
Member: molybdopterin molybdotransferase (EC 2.10.1.1). Genes: SAMN05421830_10113 (A0A8G2BZ79), SAMN05421830_10763 (A0A8G2C3J2), SAMN05421830_10762 (A0A8G2C3J3), SAMN05421830_104249 (A0A8G2F7U5)
  adenylyl-molybdopterin + molybdate = Mo-molybdopterin + AMP + H(+) [RHEA:35047]
Member: GTP 3',8-cyclase (EC 4.1.99.22). Genes: moaA (SAMN05421830_11122, A0A8G2C4M1)
  GTP + AH2 + S-adenosyl-L-methionine = (8S)-3',8-cyclo-7,8-dihydroguanosine 5'-triphosphate + 5'-deoxyadenosine + L-methionine + A + H(+) [RHEA:49576]
Member: cyclic pyranopterin monophosphate synthase (EC 4.6.1.17). Genes: moaC (SAMN05421830_101791, A0A8G2F3D4)
  (8S)-3',8-cyclo-7,8-dihydroguanosine 5'-triphosphate = cyclic pyranopterin phosphate + diphosphate [RHEA:49580]
Other members. Genes: SAMN05421830_101745 (A0A8G2C0K8)
